Pathway: Histidine metabolism - Panthera uncia (snow leopard)
KEGG pathway puc00340
Organism: Panthera uncia (snow leopard) (Eukaryotes > Animals > Mammals > Carnivora)
The steps and any description are KEGG's general ones. This genome's genes are matched to them by orthology.
Class: Metabolism > Amino acid metabolism

## Histidine degradation, histidine => N-formiminoglutamate => glutamate (module M00045, complete in this genome)
1) L-Histidine => Urocanate. L-Histidine <=> Urocanate + Ammonia (R01168, EC 4.3.1.3). Catalysed by histidine ammonia-lyase: HAL (125919434).
2) Urocanate => 4-Imidazolone-5-propanoate. 4-Imidazolone-5-propanoate <=> Urocanate + H2O (R02914, EC 4.2.1.49). Catalysed by urocanate hydratase: UROC1 (125929713).
3) 4-Imidazolone-5-propanoate => N-Formimino-L-glutamate. 4-Imidazolone-5-propanoate + H2O <=> N-Formimino-L-glutamate (R02288, EC 3.5.2.7). Catalysed by imidazolonepropionase: AMDHD1 (125919437).
4) N-Formimino-L-glutamate => N-Formyl-L-glutamate. Reaction R02286. No gene is listed for this step.
5) N-Formyl-L-glutamate => L-Glutamate. Reaction R00525. No gene is listed for this step.
Alternative to steps 4-5: N-Formimino-L-glutamate <=> L-Glutamate. 5-Formiminotetrahydrofolate + L-Glutamate <=> Tetrahydrofolate + N-Formimino-L-glutamate (R02287, EC 2.1.2.5). Catalysed by glutamate formiminotransferase / formiminotetrahydrofolate cyclodeaminase: FTCD (125920648).

## Further reactions
N(pi)-Methyl-L-histidine => beta-Alanyl-N(pi)-methyl-L-histidine. ATP + N(pi)-Methyl-L-histidine + beta-Alanine <=> ADP + Orthophosphate + beta-Alanyl-N(pi)-methyl-L-histidine (R03286, EC 6.3.2.11). Catalysed by carnosine synthase: CARNS1 (125930596).
beta-Alanyl-N(pi)-methyl-L-histidine => N(pi)-Methyl-L-histidine. beta-Alanyl-N(pi)-methyl-L-histidine + H2O <=> beta-Alanine + N(pi)-Methyl-L-histidine (R03288, EC 3.4.13.20). Catalysed by beta-Ala-His dipeptidase: CNDP1 (125914623).
Imidazole-4-acetaldehyde => Imidazole-4-acetate. Imidazole-4-acetaldehyde + NAD+ + H2O <=> Imidazole-4-acetate + NADH + H+ (R04065, EC 1.2.1.3). Catalysed by aldehyde dehydrogenase (NAD+): ALDH2 (125914560), ALDH16A1 (125915188), ALDH1B1 (125919973), ALDH3A2 (125927567); aldehyde dehydrogenase family 9 member A1: ALDH9A1 (125925933); aldehyde dehydrogenase family 7 member A1: ALDH7A1 (125934846).
N-Formyl-L-aspartate => L-Aspartate. N-Formyl-L-aspartate + H2O <=> Formate + L-Aspartate (R00526, EC 3.5.1.15). Catalysed by aspartoacylase: ASPA (125926912).
L-Histidine => Carnosine. ATP + L-Histidine + beta-Alanine <=> ADP + Orthophosphate + Carnosine (R01164, EC 6.3.2.11). Catalysed by carnosine synthase: CARNS1.
Carnosine => L-Histidine. Carnosine + H2O <=> beta-Alanine + L-Histidine (R01166, EC 3.4.13.18, 3.4.13.20). Catalysed by beta-Ala-His dipeptidase: CNDP1; cytosolic nonspecific dipeptidase: CNDP2 (125914362).
L-Histidine => Histamine. L-Histidine <=> Histamine + CO2 (R01167, EC 4.1.1.22). Catalysed by histidine decarboxylase: HDC (125908847).
Histamine => Imidazole-4-acetaldehyde. Histamine + Oxygen + H2O <=> Imidazole-4-acetaldehyde + Ammonia + Hydrogen peroxide (R02150, EC 1.4.3.22). Catalysed by diamine oxidase: AOC1 (125931025).
Histamine => N-Methylhistamine. S-Adenosyl-L-methionine + Histamine <=> S-Adenosyl-L-homocysteine + N-Methylhistamine (R02155, EC 2.1.1.8). Catalysed by histamine N-methyltransferase: HNMT (125911651).
N-Methylhistamine => Methylimidazole acetaldehyde. N-Methylhistamine + H2O + Oxygen <=> Methylimidazole acetaldehyde + Ammonia + Hydrogen peroxide (R04674, EC 1.4.3.22, 1.4.3.4). Catalysed by monoamine oxidase: MAOA (125931631), MAOB (125931632); diamine oxidase: AOC1.
Methylimidazole acetaldehyde => Methylimidazoleacetic acid. Methylimidazole acetaldehyde + NAD+ + H2O <=> Methylimidazoleacetic acid + NADH + H+ (R04996, EC 1.2.1.5). Catalysed by aldehyde dehydrogenase (NAD(P)+): ALDH3A1 (125927576), ALDH3B1 (125930343), ALDH3B2 (125930410).
Carnosine => beta-Alanyl-N(pi)-methyl-L-histidine. S-Adenosyl-L-methionine + Carnosine <=> S-Adenosyl-L-homocysteine + beta-Alanyl-N(pi)-methyl-L-histidine (R02144, EC 2.1.1.22). Catalysed by carnosine N-methyltransferase: CARNMT1 (125925146).

## Compounds on the reference map, across all species
L-Glutamate; 2-Oxoglutarate; L-Aspartate; 5-Phospho-alpha-D-ribose 1-diphosphate; L-Histidine; Carnosine; Histamine; N-Formimino-L-glutamate; Urocanate; L-Histidinol; N-Formyl-L-aspartate; N-Formyl-L-glutamate; L-Histidinol phosphate; N(pi)-Methyl-L-histidine; beta-Alanyl-N(pi)-methyl-L-histidine; 3-(Imidazol-4-yl)-2-oxopropyl phosphate; L-Histidinal; 1-(5-Phospho-D-ribosyl)-ATP; Phosphoribosyl-AMP; Imidazole-4-acetate; Imidazol-5-yl-pyruvate; N-Formimino-L-aspartate; 4-Imidazolone-5-propanoate; 1-(5-Phosphoribosyl)imidazole-4-acetate; D-erythro-1-(Imidazol-4-yl)glycerol 3-phosphate; 1-(5'-Phosphoribosyl)-5-amino-4-imidazolecarboxamide; 5-(5-Phospho-D-ribosylaminoformimino)-1-(5-phosphoribosyl)-imidazole-4-carboxamide; N-(5'-Phospho-D-1'-ribulosylformimino)-5-amino-1-(5''-phospho-D-ribosyl)-4-imidazolecarboxamide; N-Methylhistamine; Imidazole-4-acetaldehyde; (1-Ribosylimidazole)-4-acetate; 4-Imidazolone-5-acetate; 4-(beta-Acetylaminoethyl)imidazole; Hydantoin-5-propionate; Imidazole lactate; Ergothioneine; Thiourocanic acid; 4-Oxoglutaramate; Hercynine; Methylimidazole acetaldehyde; Methylimidazoleacetic acid; N-Carbamyl-L-glutamate; Isoglutamine; Formylisoglutamine; Dihydrourocanate; S-(Hercyn-2-yl)-L-cysteine S-oxide; gamma-L-Glutamyl-S-(hercyn-2-yl)-L-cysteine S-oxide

## Modules complete in this genome
Histidine degradation, histidine => N-formiminoglutamate => glutamate (M00045)

## Related pathways
Pentose phosphate pathway; Purine metabolism; Alanine, aspartate and glutamate metabolism
